GDP-L-fucose biosynthesis via de novo pathway in Parapedobacter composti

Class: Nucleotide-sugar biosynthesis. Proteins placed by automatic annotation (unreviewed entries).

Sub-pathway: GDP-L-fucose from GDP-alpha-D-mannose
Step 2 of 2: GDP-L-fucose synthase (EC 1.1.1.271). Genes: fcl (SAMN05421747_103180, A0A1I1FW32)
  GDP-beta-L-fucose + NADP(+) = GDP-4-dehydro-alpha-D-rhamnose + NADPH + H(+) [RHEA:18885]
